A KEGG organism pathway
Organism: Uloborus diversus (Eukaryotes > Animals > other Arthropods > Chelicerates)
Genes are placed on KEGG's reference pathway by orthology. The organism may not use every step.
Only part of this genome's gene assignments is listed here.

[Genes]
PolD1 (129227497): DNA polymerase delta catalytic subunit-like [K02327; EC 2.7.7.7]
PolD2 (129224585): DNA polymerase delta subunit 2-like [K02328]
mtSSB (129229320): single-stranded DNA-binding protein, mitochondrial-like [K03111]
129227106: DNA polymerase delta subunit 3-like [K03504]
PCNA (129234183): proliferating cell nuclear antigen-like [K04802]
RpA-70 (129227039): replication protein A 70 kDa DNA-binding subunit-like [K07466]
Mlh1 (129228344): DNA mismatch repair protein Mlh1-like [K08734]
129224235: DNA mismatch repair protein Msh2-like [K08735]
129224762: DNA mismatch repair protein Msh3-like [K08736]
Msh6 (129224081): DNA mismatch repair protein Msh6-like [K08737]
RPA2 (129217368): replication protein A 32 kDa subunit-like [K10739]
DNAlig1 (129221522): DNA ligase 1-like [K10747; EC 6.5.1.1, 6.5.1.6, 6.5.1.7]
Gnf1 (129223376): replication factor C subunit 1-like isoform X1 [K10754]
129220216: replication factor C subunit 4-like [K10755]
RfC4 (129223767): replication factor C subunit 2-like [K10755]
RfC3 (129221142): replication factor C subunit 5-like [K10756]
RfC38 (129221229): replication factor C subunit 3-like [K10756]
Pms2 (129232836): mismatch repair endonuclease PMS2-like [K10858]

This pathway is Mismatch repair - Uloborus diversus.
KEGG pathway udv03430
Class: Genetic Information Processing > Replication and repair
